One subsystem of Gut microbiome atlas model msp_0704, a genome-scale metabolic model of unclassified Clostridiales 5 (metagenomic species pangenome msp_0704): 10 reactions.
The model file names no subsystems; reactions are grouped by the subsystem or pathway that their identifiers have in BiGG, VMH, KEGG or MetaCyc, so a group may be only a fragment of its pathway.

- ATP + Toxopyrimidine → ADP + 4-Amino-5-phosphomethyl-2-methylpyrimidine in the cytosol. ATP:4-amino-5-hydroxymethyl-2-methylpyrimidine 5-phosphotransferase (EC 2.7.1.49), no gene assigned.
- ATP + 4-Amino-5-phosphomethyl-2-methylpyrimidine ⇌ ADP + 4-Amino-2-methyl-5-diphosphomethylpyrimidine in the cytosol. ATP:4-amino-2-methyl-5-phosphomethylpyrimidine phosphotransferase (EC 2.7.4.7), no gene assigned.
- H+ + 4-Methyl-5--2-phosphoethyl-thiazole + 4-Amino-2-methyl-5-diphosphomethylpyrimidine ⇌ PPi + Thiamine phosphate in the cytosol. 2-Methyl-4-amino-5-hydroxymethylpyrimidine-diphosphate:4-methyl-5- (EC 2.5.1.3), no gene assigned.
- H2O + Thiamine phosphate → Phosphate + H+ + Thiamin in the cytosol. thiamin phosphatase, extracellular (EC 3.1.3.-, 3.1.3.2), no gene assigned.
- ATP + Thiamin → AMP + TPP in the cytosol. ATP:thiamin pyrophosphotransferase (EC 2.7.6.2), no gene assigned.
- H2O + TPP → Phosphate + H+ + Thiamine phosphate in the cytosol. Thiamin diphosphate phosphohydrolase (EC 3.6.1.15), no gene assigned.
- ATP + TPP ⇌ ADP + Thiamin triphosphate in the cytosol. ATP:thiamin pyrophosphotransferase (EC 2.7.4.15, 2.7.6.2), no gene assigned.
- ATP + 4-Methyl-5--2-hydroxyethyl-thiazole → ADP + 4-Methyl-5--2-phosphoethyl-thiazole in the cytosol. ATP:4-methyl-5-(2-hydroxyethyl)-thiazole 2-phosphotransferase (EC 2.7.1.50), no gene assigned.
- Pyruvate + H+ + Glyceraldehyde3-phosphate → CO2 + 1-deoxy-D-xylulose5-phosphate in the cytosol. 1-Deoxy-D-xylulose-5-phosphate pyruvate-lyase (carboxylating) (EC 2.2.1.7), no gene assigned.
- L-Cysteine + C15811 ⇌ L-Alanine + C15812 in the cytosol. L-cysteine:[ThiI] sulfurtransferase (EC 2.8.1.7), no gene assigned.

Subsystem: Thiamine metabolism